Organism: Ascidiaceihabitans donghaensis. Proteins placed by automatic annotation (unreviewed entries).

Sub-pathway: XMP from xanthine
Step 1 of 1: xanthine phosphoribosyltransferase (EC 2.4.2.22); hypoxanthine phosphoribosyltransferase (EC 2.4.2.8). Genes: gpt (ASD8599_01951, A0A2R8BDV9)
  XMP + diphosphate = xanthine + 5-phospho-alpha-D-ribose 1-diphosphate [RHEA:10800]
  IMP + diphosphate = hypoxanthine + 5-phospho-alpha-D-ribose 1-diphosphate [RHEA:17973]
  GMP + diphosphate = guanine + 5-phospho-alpha-D-ribose 1-diphosphate [RHEA:25424]

Pathway: XMP biosynthesis via salvage pathway (purine metabolism) in Ascidiaceihabitans donghaensis.
